Organism: Trifolium pratense
Source: MapMan bin assignment (PLAZA 5.0)

Genes assigned to this bin (1):
- TPR.G19731

MapMan bin: Lipid metabolism > glycerolipid biosynthesis > phosphatidylethanolamine > extramitochondrial phosphatidylserine decarboxylation pathway > phosphatidylserine decarboxylase
Identifier: 5.2.4.2.1
Parent bin: Lipid metabolism > glycerolipid biosynthesis > phosphatidylethanolamine > extramitochondrial phosphatidylserine decarboxylation pathway
